MapMan bin: Chromatin organisation > post-translational histone modification > histone lysine methylation > class-V histone methyltransferase (Suvar)
Species: Triticum dicoccoides
Database: MapMan bin assignment (PLAZA 5.0)
Identifier: 12.3.3.6
Parent bin: Chromatin organisation > post-translational histone modification > histone lysine methylation

Genes assigned to this bin (12):
- LOC119317604 (histone-lysine N-methyltransferase SUVR5-like)
- LOC119319275 (probable inactive histone-lysine N-methyltransferase SUVR2)
- LOC119323338 (histone-lysine N-methyltransferase SUVR5-like)
- LOC119324250 (probable inactive histone-lysine N-methyltransferase SUVR2)
- LOC119352070 (histone-lysine N-methyltransferase SUVR4-like)
- LOC119355858 (histone-lysine N-methyltransferase SUVR4-like)
- LOC119356583 (histone-lysine N-methyltransferase SUVR4-like)
- LOC119365000 (histone-lysine N-methyltransferase SUVR4-like)
- LOC119365783 (histone-lysine N-methyltransferase SUVR4-like)
- SDG20 (SET domain protein 20)
- TRIDC2BG072770
- TRIDC3AG045300
